Hopanoid biosynthesis in Micromonospora inositola

Class: Secondary metabolite biosynthesis. Proteins placed by automatic annotation (unreviewed entries).

Other members. Genes: GA0070613_3858 (A0A1C5J1Q4)
